One subsystem of EMBL GEMs Denitrovibrio acetiphilus DSM 12809, a genome-scale metabolic model of Denitrovibrio acetiphilus DSM 12809: 4 reactions and 2 genes.
The model file names no subsystems; reactions are grouped by the subsystem or pathway that their identifiers have in BiGG, VMH, KEGG or MetaCyc, so a group may be only a fragment of its pathway.

reaction | equation | compartment | EC | gene rule | PMID
Methylglyoxal synthase | Dihydroxyacetone phosphate => Methylglyoxal + Phosphate | cytosol | 4.2.3.3 | none (spontaneous) | -
L-Lactaldehyde:NADP+ 1-oxidoreductase | H+ + Methylglyoxal + NADPH => L-Lactaldehyde + NADP+ | cytosol | 1.2.1.49 | - | -
Lactoylglutathione lyase | Reduced glutathione + Methylglyoxal => (R)-S-Lactoylglutathione | cytosol | 4.4.1.5 | WP_013010337.1 | -
Hydroxyacylglutathione hydrolase | H2O + (R)-S-Lactoylglutathione => Reduced glutathione + H+ + D-Lactate | cytosol | 3.1.2.6 | WP_013010737.1 | -

Subsystem: Methylglyoxal Metabolism